Organism: Musa acuminata
Source: MapMan bin assignment (PLAZA 5.0)

Flavinylation factor (2):
Ma08_g18880, Ma11_g09240

Factor (1):
Ma06_g15830

MapMan bin: Cellular respiration > tricarboxylic acid cycle > succinate dehydrogenase complex > assembly
Identifier: 2.3.6.2
Parent bin: Cellular respiration > tricarboxylic acid cycle > succinate dehydrogenase complex
Child terms with annotated genes: Cellular respiration > tricarboxylic acid cycle > succinate dehydrogenase complex > assembly > flavinylation factor (SDHAF2) (2); Cellular respiration > tricarboxylic acid cycle > succinate dehydrogenase complex > assembly > assembly factor (SDHAF4) (1)
